Pathway: Valine, leucine and isoleucine degradation - Wolffia australiana
KEGG pathway wau00280
Organism: Wolffia australiana (Eukaryotes > Plants > Monocots > Alismatales)
Derived from the reference map by orthology, which does not show that the pathway is active here.
Only part of this genome's gene assignments is listed here.
Class: Metabolism > Amino acid metabolism

Reactions
- Enzyme N6-(dihydrolipoyl)lysine => Enzyme N6-(lipoyl)lysine. Enzyme N6-(dihydrolipoyl)lysine + NAD+ <=> Enzyme N6-(lipoyl)lysine + NADH + H+ (R07618, EC 1.8.1.4). Catalysed by dihydrolipoyl dehydrogenase: LOC144706416 (144706416), MTLPD2 (144715509).
- 3-Methylglutaconyl-CoA <=> (S)-3-Hydroxy-3-methylglutaryl-CoA. (S)-3-Hydroxy-3-methylglutaryl-CoA <=> 3-Methylglutaconyl-CoA + H2O (R02085, EC 4.2.1.18). Catalysed by methylglutaconyl-CoA hydratase: LOC144716500 (144716500).
- (S)-3-Hydroxyisobutyrate <=> (S)-Methylmalonate semialdehyde. (S)-3-Hydroxyisobutyrate + NAD+ <=> (S)-Methylmalonate semialdehyde + NADH + H+ (R05066, EC 1.1.1.31). Catalysed by 3-hydroxyisobutyrate dehydrogenase: LOC144701172 (144701172).
